Glycerophospholipid metabolism in Lactococcus fujiensis JCM 16395

Class: Membrane lipid metabolism. Proteins placed by automatic annotation (unreviewed entries).

Member: glycerol-3-phosphate dehydrogenase [NAD(P)(+)] (EC 1.1.1.94); glycerol-3-phosphate dehydrogenase (NAD(+)) (EC 1.1.1.8). Genes: gpsA (RT41_GL000792, A0A2A5RNQ9)
  sn-glycerol 3-phosphate + NAD(+) = dihydroxyacetone phosphate + NADH + H(+) [RHEA:11092]
  sn-glycerol 3-phosphate + NADP(+) = dihydroxyacetone phosphate + NADPH + H(+) [RHEA:11096]
